MapMan bin: External stimuli response > light
Species: Carpinus fangiana
Database: MapMan bin assignment (PLAZA 5.0)
Identifier: 26.1
Parent bin: External stimuli response
Child terms with annotated genes: External stimuli response > light > red/far red light (10); External stimuli response > light > UV-A/blue light (21); External stimuli response > light > UV-B light (4)

External stimuli response > light > red/far red light (10):
- Cfa015312
- Cfa014229
- Cfa011632
- Cfa023026
- Cfa017354
- Cfa005921
- Cfa012846
- Cfa004404
- Cfa001026
- Cfa014312

External stimuli response > light > UV-A/blue light (21):
- Cfa010380
- Cfa008990
- Cfa018955
- Cfa022953
- Cfa013399
- Cfa022814
- Cfa013251
- Cfa013639
- Cfa016880
- Cfa008672
- Cfa019892
- Cfa015028
- Cfa011848
- Cfa019757
- Cfa007923
- Cfa004988
- Cfa009038
- Cfa004937
- Cfa018726
- Cfa016604
- Cfa018280

External stimuli response > light > UV-B light (4):
- Cfa015758
- Cfa008312
- Cfa002195
- Cfa013170
